Debaryomyces hansenii CBS767

Carbohydrate-active enzymes of this genome, by CAZy family (locus or protein name [GenBank protein]).
Taxonomy ID: 284592
Lineage: cellular organisms; Eukaryota; Opisthokonta; Fungi; Dikarya; Ascomycota; saccharomyceta; Saccharomycotina; Pichiomycetes; Serinales; Debaryomycetaceae; Debaryomyces; Debaryomyces hansenii
Glycoside Hydrolases (GH) in 98 proteins; GlycosylTransferases (GT) in 75 proteins; Polysaccharide Lyases (PL) in 1 proteins; Carbohydrate Esterases (CE) in 2 proteins; Auxiliary Activitys (AA) in 6 proteins; Carbohydrate-Binding Modules (CBM) in 13 proteins

GH2 (4): DEHA0E10021g [CAG87955.1]; DEHA0G26345g [CAG91142.1]; DEHA2E09504g [CAG87955.2]; DEHA2G24860g [CAG91142.2]
GH3 (4): DEHA0G07183g [CAG90292.1]; DEHA0E03487g [CAG87665.1]; DEHA0B07491g [CAG85284.1]; DEHA0E19492g [CAG88375.1]
GH5 (6): DEHA0F26378g [CAG89835.1]; DEHA0D09196g [CAG86973.1]; DEHA0F01716g [CAG88733.1]; DEHA0G07095g [CAG90288.1]; DEHA0D15136g [CAG87248.1]; DEHA0F01485g [CAG88722.1]
GH13 (2): DEHA0A14300g [CAG84911.1]; DEHA0E00627g [CAG87533.1]
GH13+GH133 (1): DEHA2C06864g [CAG86039.2]
GH15 (1): DEHA0A12705g [CAG84838.1]
GH16 (13): DEHA0B14080g (DEHA2B13970g) [CAY05174.1]; DEHA0G22066g [CAG90954.1]; DEHA0B14102g [CAY05175.1]; DEHA0G22902g [CAG90992.1]; DEHA0B14223g [CAG85570.1]; DEHA0G19877g [CAG90860.1]; DEHA0B14239 [CAY05178.1]; DEHA0B14201g [CAG85569.1]; DEHA2B14102g [CAG85569.2]; DEHA2B14124g [CAG85570.2]; DEHA2B13992g [CAG85565.2]; DEHA2G18700g [CAG90860.2]; DEHA2G21604g [CAG90992.2]
GH17 (5): DEHA0C13937g [CAG86316.1]; DEHA0E23771g [CAG88557.1]; DEHA0G19943g [CAY05231.1]; DEHA0E22715g [CAG88512.1]; DEHA0C01551g [CAG85772.1]
GH18 (4): DEHA0D01540g [CAG86633.1]; DEHA0B11594g (fragment) [CAG85451.1]; DEHA0G06655g [CAG90268.1]; DEHA0G09636g [CAG90400.1]
GH20 (1): DEHA2F18920g [CAR66369.1]
GH27 (1): α-galactosidase (DEHA0F28490g) [CAG89932.1]
GH31 (6): DEHA0B16291g [CAG85666.1]; DEHA0D03894g [CAG86741.1]; DEHA0B08030g [CAG85308.1]; DEHA2B16126g [CAG85666.2]; DEHA2B08008g [CAG85308.2]; DEHA2D03190g [CAG86741.2]
GH32 (1): DEHA0F28468g [CAG89931.1]
GH37 (1): DEHA0B02673g [CAG85070.1]
GH38 (2): DEHA0G18964g [CAG90819.1]; DEHA2G17798g [CAG90819.2]
GH47 (2): DEHA0D07667g (DEHA2D06930g) [CAG86907.1]; DEHA0D10153g [CAY09762.1]
GH51 (2): DEHA0B16423g [CAG85672.1]; DEHA2B16258g [CAG85672.2]
GH63 (2): DEHA0D13486g [CAG87171.1]; DEHA2D12254g [CAG87171.2]
GH65 (1): DEHA0D15774g [CAG87277.1]
GH72 (2): DEHA0D14982g [CAG87241.1]; DEHA2F06314g [CAG88966.4]
GH72+CBM43 (4): DEHA0A07480g [CAG84602.1]; DEHA0C12441g [CAG86251.1]; DEHA2A07370g [CAG84602.2]; DEHA2C11528g [CAG86251.2]
GH76 (3): DEHA0G09317g [CAG90384.1]; DEHA0A02277g [CAG84371.1]; DEHA0D19129g [CAG87426.1]
GH78 (2): DEHA0E01276g [CAG87565.1]; DEHA2E00946g [CAG87565.2]
GH81 (2): DEHA0G00957g [CAG90011.1]; DEHA0B06732g [CAG85249.1]
GH88 (5): DEHA0C19074g [CAG86548.1]; DEHA0C18964g [CAG86543.1]; DEHA0E01023g [CAG87553.1]; DEHA0D00803g [CAG86594.1]; DEHA2C17908g [CAR65600.1]
GH92 (1): DEHA2G10670g [CAR65945.1]
GH105 (1): DEHA0E00792g [CAG87542.1]
GH114 (1): DEHA2D01430g [CAG86662.1]
GH125 (1): DEHA2F21648g [CAG89684.1]
GH130 (1): DEHA2E21890g [CAG88529.2]
GH132 (3): DEHA2C14058g [CAG86368.1]; DEHA2G12650g [CAG90571.1]; DEHA2F20900g [CAG89646.2]
GH154 (4): DEHA2D00968g [CAG86636.2]; DEHA2B16060g [CAG85663.2]; DEHA2C17754g [CAR65598.1]; DEHA2C17622g [CAG86540.1]
GHnc (4): DEHA0D12782g [CAG87136.1]; DEHA2E15664g [CAG88237.2]; DEHA2G15686g [CAG90720.1]; DEHA2G24376g [CAG91114.1]
GT1 (3): DEHA0E25168g [CAG88617.1]; DEHA0F07172g [CAG88973.1]; DEHA0D07128g [CAG86883.1]
GT2 (6): DEHA2E14586g [CAR65826.1]; DEHA0E24090g [CAG88571.1]; DEHA0G16170g [CAG90691.1]; DEHA0A08998g [CAG84670.1]; DEHA0D04620g [CAG86776.1]; DEHA0A04675g [CAG84478.1]
GT3 (1): DEHA0B05764g [CAG85212.1]
GT4 (3): DEHA0C04752g [CAG85910.1]; DEHA0F16126g [CAG89375.1]; DEHA0C04576g [CAG85902.1]
GT8 (3): DEHA0C07513g [CAG86035.1]; DEHA0D16445g [CAG87308.1]; DEHA0F18579g [CAG89488.1]
GT15 (8): DEHA0A10868g [CAG84758.1]; DEHA0F18227g [CAR66360.1]; DEHA0D17127g [CAG87339.1]; DEHA0B09724g [CAG85368.1]; DEHA0D17721g [CAG87366.1]; DEHA0F09207g [CAG89062.1]; DEHA0D17105g [CAG87338.1]; DEHA0G07249g [CAG90295.1]
GT20 (3): DEHA0G13233g [CAG90561.1]; DEHA0F07392g [CAG88983.1]; DEHA0E23210g [CAG88532.1]
GT21 (1): DEHA0D19547g [CAG87444.1]
GT22 (5): DEHA2C17270g [CAR65594.1]; DEHA0C18535g (probable fragment) [CAG86522.1]; DEHA2G04114g [CAR65907.1]; DEHA2G21010g [CAR66012.1]; DEHA0C11880g [CAG86226.1]
GT24 (1): DEHA0G01529g [CAG90037.1]
GT32 (3): DEHA0F18975g [CAG89506.1]; DEHA0C14520g [CAG86343.1]; DEHA0B11660g [CAG85453.1]
GT33 (2): DEHA0D11484g (fragment) [CAG87077.1]; DEHA2D10516g [CAR65649.1]
GT34 (2): DEHA0F10065g [CAG89100.1]; DEHA0C02156g [CAG85800.1]
GT35 (1): DEHA0F23782g [CAG89718.1]
GT39 (5): DEHA0F05302g [CAG88897.1]; DEHA0D07062g [CAG86880.1]; DEHA0D11638g [CAG87084.1]; DEHA0F05610g [CAG88909.1]; DEHA2E07986g [CAR65785.1]
GT48 (2): DEHA0A07436g [CAG84600.1]; DEHA0C02112g [CAG85798.1]
GT50 (1): DEHA0G19393g (possible fragment) [CAG90838.1]
GT57 (2): DEHA0D18425g [CAG87397.1]; DEHA0E22693g (DEHA2E21428g) [CAG88511.1]
GT58 (1): DEHA0A05984g [CAG84537.1]
GT59 (1): DEHA0B14619g [CAG85588.1]
GT62 (4): DEHA0B15224g [CAG85616.1]; DEHA0D17347g [CAG87349.1]; DEHA0F03410g [CAG88810.1]; DEHA0C12881g [CAG86269.1]
GT66 (1): DEHA0B04455g [CAG85154.1]
GT71 (8): DEHA0F18205g [CAG89471.1]; DEHA0C04246g [CAG85887.1]; DEHA0A03663g [CAG84434.1]; DEHA0C00429g [CAG85719.1]; DEHA0C04004g [CAG85879.1]; DEHA0A02453g [CAG84379.1]; DEHA0C13057g [CAG86277.1]; DEHA0B12826g [CAG85506.1]
GT76 (1): DEHA0D13882g [CAG87189.1]
GT91 (7): DEHA0A06369g [CAG84555.1]; DEHA0A01122g [CAG84319.1]; DEHA0D04994g [CAG86792.1]; DEHA0D05027g [CAG86794.1]; DEHA0D08195g [CAG86929.1]; DEHA0C03091g [CAG85837.1]; DEHA0G26323g [CAG91141.1]
PL42 (1): DEHA2E00770g [CAG87554.1]
CE4 (1): DEHA0C12815g [CAG86266.1]
CE9 (1): DEHA0F26048g [CAG89820.1]
AA1 (3): DEHA2E12738g [CAG88101.1]; DEHA2G05082g [CAG90224.1]; DEHA2B06974g [CAG85260.2]
AA6 (3): DEHA2F17006g [CAG89482.1]; DEHA2D02464g [CAG86707.1]; DEHA2F16984g [CAG89481.1]
CBM18+GH16 (2): DEHA0D16907g [CAG87329.1]; DEHA2D15532g [CAG87329.2]
CBM21 (2): DEHA0D15972g [CAG87286.1]; DEHA0F24299g [CAG89742.1]
CBM48 (2): DEHA0A11132g [CAG84769.1]; AMPK beta subunit (DEHA0D05357g) [CAG86807.1]
CBM48+GH13 (1): DEHA0B01650g [CAG85024.1]
CBM50+CBM18+GH18 (1): DEHA0F18073g [CAG89465.1]